A KEGG organism pathway
Organism: Syntrophotalea acetylenica (Prokaryotes > Bacteria > Thermodesulfobacteriota > Syntrophotalea)
Projected from a reference pathway through KEGG orthologs, so not all of it need apply to this organism.

Reactions:
- L-Alanine <=> D-Alanine (R00401, EC 5.1.1.1). Catalysed by alanine racemase: A6070_04125.
- D-Alanine => D-Alanyl-D-alanine. ATP + 2 D-Alanine <=> ADP + Orthophosphate + D-Alanyl-D-alanine (R01150, EC 6.3.2.4). Catalysed by D-alanine-D-alanine ligase: A6070_04300, A6070_06445, A6070_06450.
- L-Aspartate <=> D-Aspartate (R00491, EC 5.1.1.13). Catalysed by aspartate racemase: A6070_09515.
- D-Glutamine => D-Glutamate. D-Glutamine + H2O <=> D-Glutamate + Ammonia (R01579, EC 3.5.1.2). Catalysed by phosphoribosylformylglycinamidine synthase subunit PurQ / glutaminase: A6070_05390.
- D-Glutamate => UDP-N-acetylmuramoyl-L-alanyl-D-glutamate. ATP + UDP-N-acetylmuramoyl-L-alanine + D-Glutamate <=> ADP + Orthophosphate + UDP-N-acetylmuramoyl-L-alanyl-D-glutamate (R02783, EC 6.3.2.9). Catalysed by UDP-N-acetylmuramoylalanine--D-glutamate ligase: A6070_04275.
- L-Glutamate <=> D-Glutamate (R00260, EC 5.1.1.3). Catalysed by glutamate racemase: A6070_13390.
- LL-2,6-Diaminoheptanedioate <=> meso-2,6-Diaminoheptanedioate (R02735, EC 5.1.1.7). Catalysed by diaminopimelate epimerase: A6070_00115.
- meso-2,6-Diaminoheptanedioate => L-Lysine. meso-2,6-Diaminoheptanedioate <=> L-Lysine + CO2 (R00451, EC 4.1.1.20). Catalysed by diaminopimelate decarboxylase: A6070_03215.

Name of this pathway: D-Amino acid metabolism - Syntrophotalea acetylenica
KEGG pathway pace00470
Class: Metabolism > Metabolism of other amino acids
